Organism: Collichthys lucidus. Proteins placed by automatic annotation (unreviewed entries).

Sub-pathway: UDP-alpha-D-xylose from UDP-alpha-D-glucuronate
Step 1 of 1: UDP-glucuronate decarboxylase (EC 4.1.1.35). Genes: D9C73_001718 (A0A4U5TZI6), D9C73_001739 (A0A4U5TZS7)
  UDP-alpha-D-glucuronate + H(+) = UDP-alpha-D-xylose + CO2 [RHEA:23916]

Pathway: UDP-alpha-D-xylose biosynthesis (nucleotide-sugar biosynthesis) in Collichthys lucidus.
